Organism: Oryza alta
Source: MapMan bin assignment (PLAZA 5.0)

Genes assigned to this bin (2):
- GWHGAZTO091341
- GWHGAZTO043784

MapMan bin: Protein biosynthesis > ribosome biogenesis > large ribosomal subunit (LSU) > LSU processome > pre-60S ribosomal subunit nuclear assembly > assembly factor (EBP2)
Identifier: 17.1.2.2.1.5
Parent bin: Protein biosynthesis > ribosome biogenesis > large ribosomal subunit (LSU) > LSU processome > pre-60S ribosomal subunit nuclear assembly
